MapMan bin: Secondary metabolism > phenolics > flavonoid biosynthesis > anthocyanidins > dihydroflavonol 4-reductase
Species: Aquilegia oxysepala
Database: MapMan bin assignment (PLAZA 5.0)
Identifier: 9.2.2.10.1
Parent bin: Secondary metabolism > phenolics > flavonoid biosynthesis > anthocyanidins

Genes assigned to this bin (1):
- Aqoxy6G01153
